Organism: Orenia marismortui. Proteins placed by automatic annotation (unreviewed entries).

Sub-pathway: (S)-tetrahydrodipicolinate from L-aspartate
Step 1 of 4: aspartate kinase (EC 2.7.2.4). Genes: C7959_13823 (A0A4R8GLT5), C7959_10578 (A0A4R8H2J4)
  L-aspartate + ATP = 4-phospho-L-aspartate + ADP [RHEA:23776]
Step 2 of 4: aspartate-semialdehyde dehydrogenase (EC 1.2.1.11). Genes: asd (C7959_13822, A0A4V3GX54)
  L-aspartate 4-semialdehyde + phosphate + NADP(+) = 4-phospho-L-aspartate + NADPH + H(+) [RHEA:24284]
Step 3 of 4: 4-hydroxy-tetrahydrodipicolinate synthase (EC 4.3.3.7). Genes: dapA (C7959_13824, A0A4R8GVB9)
  L-aspartate 4-semialdehyde + pyruvate = (2S,4S)-4-hydroxy-2,3,4,5-tetrahydrodipicolinate + H2O + H(+) [RHEA:34171]
Step 4 of 4: 4-hydroxy-tetrahydrodipicolinate reductase (EC 1.17.1.8). Genes: dapB (C7959_13816, A0A4R8GWK5)
  (S)-2,3,4,5-tetrahydrodipicolinate + NADP(+) + H2O = (2S,4S)-4-hydroxy-2,3,4,5-tetrahydrodipicolinate + NADPH + H(+) [RHEA:35331]
  (S)-2,3,4,5-tetrahydrodipicolinate + NAD(+) + H2O = (2S,4S)-4-hydroxy-2,3,4,5-tetrahydrodipicolinate + NADH + H(+) [RHEA:35323]

Sub-pathway: DL-2,6-diaminopimelate from LL-2,6-diaminopimelate
Step 1 of 1: diaminopimelate epimerase (EC 5.1.1.7). Genes: dapF (C7959_103111, A0A4R8HBQ0)
  (2S,6S)-2,6-diaminopimelate = meso-2,6-diaminopimelate [RHEA:15393]

Sub-pathway: L-lysine from DL-2,6-diaminopimelate
Step 1 of 1: diaminopimelate decarboxylase (EC 4.1.1.20). Genes: lysA (C7959_11532, A0A4R8GY00)
  meso-2,6-diaminopimelate + H(+) = L-lysine + CO2 [RHEA:15101]

Pathway: L-lysine biosynthesis via DAP pathway (amino-acid biosynthesis) in Orenia marismortui.
